AGORA2 Oceanobacillus jeddahense S5: NAD metabolism
Organism: Oceanobacillus jeddahense S5
9 reactions and 9 genes.
Reactions are grouped by the subsystem they have in other AGORA2 strains.

reaction | equation | compartment | EC | gene rule | PMID
NADK: NAD Kinase | ATP + NAD+ → ADP + H+ + NADP+ | cytoplasm | 2.7.1.23 | BN986_RS10560 or BN986_RS10325 | -
NADK2: NAD kinase (dTTP) | dTTP + NAD+ → dTDP + H+ + NADP+ | cytoplasm | 2.7.1.23 | BN986_RS10560 or BN986_RS10325 | -
PNP: Purine-Nucleoside Phosphorylase | phosphate + N-Ribosylnicotinamide ⇌ H+ + Nicotinamide + alpha-D-Ribose 1-phosphate | cytoplasm | 2.4.2.-, 2.4.2.1 | BN986_RS05885 or BN986_RS07510 or BN986_RS14075 | -
NNAM: nicotinamidase | H2O + Nicotinamide → Nicotinate + Ammonium | cytoplasm | 3.5.1.19 | BN986_RS23780 | -
NAPRT: NAPRTase | H+ + Nicotinate + 5-Phospho-alpha-D-ribose 1-diphosphate → Nicotinate D-ribonucleotide + Diphosphate | cytoplasm | 2.4.2.11 | BN986_RS19150 | -
NNATr: Nicotinate-Nucleotide Adenylyltransferase | ATP + H+ + Nicotinate D-ribonucleotide → Deamino-NAD+ + Diphosphate | cytoplasm | 2.7.7.1, 2.7.7.18 | BN986_RS12090 | -
NADS1: NAD synthase (nh3) | ATP + Deamino-NAD+ + Ammonium → AMP + H+ + NAD+ + Diphosphate | cytoplasm | 6.3.1.5, 6.3.5.1 | BN986_RS19155 | -
NNDMBRT: Nicotinate-nucleotide dimethylbenzimidazole phosphoribosyltransferase | 5,6-Dimethylbenzimidazole + Nicotinate D-ribonucleotide → N1-(5-Phospho-alpha-D-ribosyl)-5,6-dimethylbenzimidazole + H+ + Nicotinate | cytoplasm | 2.4.2.21 | - | -
NP1_r: nucleotide phosphatase | H+ + Nicotinate + alpha-D-Ribose 1-phosphate ⇌ Nicotinate D-ribonucleoside + phosphate | cytoplasm | 2.4.2.1 | BN986_RS07510 or BN986_RS05885 | -